AMP biosynthesis via de novo pathway in Metallibacterium scheffleri

Class: Purine metabolism. Proteins placed by automatic annotation (unreviewed entries).

Sub-pathway: AMP from IMP
Step 1 of 2: adenylosuccinate synthase (EC 6.3.4.4). Genes: purA (B1806_08580, A0A4V3UTF1)
  IMP + L-aspartate + GTP = N(6)-(1,2-dicarboxyethyl)-AMP + GDP + phosphate + 2 H(+) [RHEA:15753]
Step 2 of 2: adenylosuccinate lyase (EC 4.3.2.2). Genes: B1806_12500 (A0A4V3UT17)
  (2S)-2-[5-amino-1-(5-phospho-beta-D-ribosyl)imidazole-4-carboxamido]succinate = 5-amino-1-(5-phospho-beta-D-ribosyl)imidazole-4-carboxamide + fumarate [RHEA:23920]
  N(6)-(1,2-dicarboxyethyl)-AMP = fumarate + AMP [RHEA:16853]
